Entner-Doudoroff pathway I

Organism: Shewanella oneidensis MR-1
Source: SONE211586Cyc 22.5 (computationally predicted pathway/genome database)

Reactions in order:
1. D-gluconate 6-phosphate => 2-dehydro-3-deoxy-D-gluconate 6-phosphate + H2O (EC 4.2.1.12; PGLUCONDEHYDRAT-RXN)
   enzyme: 6-phosphogluconate dehydratase Edd, encoded by edd (SO_2487); located in cytosol
2. 2-dehydro-3-deoxy-D-gluconate 6-phosphate => D-glyceraldehyde 3-phosphate + pyruvate (EC 4.1.2.55, 4.1.2.14; KDPGALDOL-RXN)
   enzyme: bifunctional 4-hydroxy-2-oxoglutarate aldolase/2-dehydro-3-deoxy-phosphogluconate aldolase Eda, encoded by eda (SO_2486); located in cytosol

Genes (2): edd, eda

Identifier: ENTNER-DOUDOROFF-PWY
Synonyms: ED pathway
Pathway class: Entner-Doudoroff Pathways
Part of: superpathway of glycolysis and the Entner-Doudoroff pathway
Linked pathways: D-glyceraldehyde 3-phosphate -> glycolysis I (from glucose 6-phosphate); pyruvate -> pyruvate decarboxylation to acetyl CoA
Evidence: computational
